DNA replication in Vibrio sinensis

Class: Genetic information processing. Proteins placed by automatic annotation (unreviewed entries).

Member: ribonucleoside-diphosphate reductase (EC 1.17.4.1). Genes: DZ860_21345 (A0A3A6QV47)
  a 2'-deoxyribonucleoside 5'-diphosphate + [thioredoxin]-disulfide + H2O = a ribonucleoside 5'-diphosphate + [thioredoxin]-dithiol [RHEA:23252]
Other members. Genes: DZ860_21350 (A0A3A6Q5W0)
